Myo-inositol degradation into D-glucuronate in Ptilorrhoa leucosticta

Class: Polyol metabolism. Proteins placed by automatic annotation (unreviewed entries).

Sub-pathway: D-glucuronate from myo-inositol
Step 1 of 1: inositol oxygenase (EC 1.13.99.1). Genes: Miox (PTILEU_R08603, A0A7K8MUD1)
  myo-inositol + O2 = D-glucuronate + H2O + H(+) [RHEA:23696]
